Urate degradation in Marinomonas hwangdonensis

Class: Purine metabolism. Proteins placed by automatic annotation (unreviewed entries).

Sub-pathway: (S)-allantoin from urate
Step 3 of 3: 2-oxo-4-hydroxy-4-carboxy-5-ureidoimidazoline decarboxylase (EC 4.1.1.97). Genes: uraD (EBI00_10220, A0A3M8Q3E2)
  5-hydroxy-2-oxo-4-ureido-2,5-dihydro-1H-imidazole-5-carboxylate + H(+) = (S)-allantoin + CO2 [RHEA:26301]
